Organism: Phytophthora ramorum. Proteins placed by automatic annotation (unreviewed entries).

Sub-pathway: betaine aldehyde from choline (cytochrome c reductase route)
Step 1 of 1: choline dehydrogenase (EC 1.1.99.1). Genes: Phyra40336 (H3G582)
  choline + A = betaine aldehyde + AH2 [RHEA:17433]

Pathway: betaine biosynthesis via choline pathway (amine and polyamine biosynthesis) in Phytophthora ramorum.
